L-lysine biosynthesis via DAP pathway in Cryobacterium cheniae

Class: Amino-acid biosynthesis. Proteins placed by automatic annotation (unreviewed entries).

Sub-pathway: (S)-tetrahydrodipicolinate from L-aspartate
Step 1 of 4: aspartate kinase (EC 2.7.2.4). Genes: E3T23_03335 (A0A4V3IIN9)
  L-aspartate + ATP = 4-phospho-L-aspartate + ADP [RHEA:23776]
Step 2 of 4: aspartate-semialdehyde dehydrogenase (EC 1.2.1.11). Genes: asd (E3T23_03340, A0A4R8XVX7)
  L-aspartate 4-semialdehyde + phosphate + NADP(+) = 4-phospho-L-aspartate + NADPH + H(+) [RHEA:24284]
Step 3 of 4: 4-hydroxy-tetrahydrodipicolinate synthase (EC 4.3.3.7). Genes: dapA (E3T23_13885, A0A4R8XKK4), dapA (E3T23_05485, A0A4R8XW94)
  L-aspartate 4-semialdehyde + pyruvate = (2S,4S)-4-hydroxy-2,3,4,5-tetrahydrodipicolinate + H2O + H(+) [RHEA:34171]

Sub-pathway: LL-2,6-diaminopimelate from (S)-tetrahydrodipicolinate (succinylase route)
Step 1 of 3: 2,3,4,5-tetrahydropyridine-2,6-dicarboxylate N-succinyltransferase (EC 2.3.1.117). Genes: dapD (E3T23_08570, A0A4R8XPJ0)
  (S)-2,3,4,5-tetrahydrodipicolinate + succinyl-CoA + H2O = (S)-2-succinylamino-6-oxoheptanedioate + CoA [RHEA:17325]

Sub-pathway: DL-2,6-diaminopimelate from LL-2,6-diaminopimelate
Step 1 of 1: diaminopimelate epimerase (EC 5.1.1.7). Genes: dapF (E3T23_13830, A0A4R8XHW8)
  (2S,6S)-2,6-diaminopimelate = meso-2,6-diaminopimelate [RHEA:15393]

Sub-pathway: L-lysine from DL-2,6-diaminopimelate
Step 1 of 1: diaminopimelate decarboxylase (EC 4.1.1.20). Genes: lysA (E3T23_08805, A0A4V3II28)
  meso-2,6-diaminopimelate + H(+) = L-lysine + CO2 [RHEA:15101]
